Organism: Schistosoma bovis. Proteins placed by automatic annotation (unreviewed entries).

Sub-pathway: NAD(+) from deamido-NAD(+) (L-Gln route)
Step 1 of 1: NAD(+) synthase (glutamine-hydrolyzing) (EC 6.3.5.1). Genes: DC041_0001985 (A0A430QK37)
  deamido-NAD(+) + L-glutamine + ATP + H2O = L-glutamate + AMP + diphosphate + NAD(+) + H(+) [RHEA:24384]

Sub-pathway: nicotinamide D-ribonucleotide from 5-phospho-alpha-D-ribose 1-diphosphate and nicotinamide
Step 1 of 1: nicotinamide phosphoribosyltransferase (EC 2.4.2.12). Genes: DC041_0011529 (A0A430QA53)
  beta-nicotinamide D-ribonucleotide + diphosphate = 5-phospho-alpha-D-ribose 1-diphosphate + nicotinamide + H(+) [RHEA:16149]

Sub-pathway: nicotinate D-ribonucleotide from nicotinate
Step 1 of 1: nicotinate phosphoribosyltransferase (EC 6.3.4.21). Genes: DC041_0012793 (A0A430QHK5)
  5-phospho-alpha-D-ribose 1-diphosphate + nicotinate + ATP + H2O = nicotinate beta-D-ribonucleotide + ADP + phosphate + diphosphate [RHEA:36163]

Sub-pathway: quinolinate from L-kynurenine
Step 2 of 3: kynureninase (EC 3.7.1.3). Genes: DC041_0005914 (A0A430QGQ3)
  L-kynurenine + H2O = anthranilate + L-alanine + H(+) [RHEA:16813]
  3-hydroxy-L-kynurenine + H2O = 3-hydroxyanthranilate + L-alanine + H(+) [RHEA:25143]

Not placed at a step:
Other members. Genes: DC041_0005452 (A0A430Q5F3)

Pathway: NAD(+) biosynthesis (cofactor biosynthesis) in Schistosoma bovis.
